Organism: Vaccinium macrocarpon
Source: MapMan bin assignment (PLAZA 5.0)

Genes assigned to this bin (3):
- vmacro00943
- vmacro10676
- vmacro15145

MapMan bin: Cell wall organisation > cellulose > cellulose modification > class-B endo-1,4-beta-glucanase
Identifier: 21.1.3.1
Parent bin: Cell wall organisation > cellulose > cellulose modification
